RAC1 GTPase cycle

Organism: Danio rerio
Source: Reactome R-DRE-9013149

Inferred computationally, by protein orthology, from the curated human pathway; names of forms and residue numbers follow that pathway's proteins.

Part of: RHO GTPase cycle

Evidence (PubMed): 28055293, 25239922, 32460002, 32634437, 25309333, 29330095, 31027363, 31277234, 26036474, 28202288, 32362820, 29723737, 27314616, 25818528, 32545340, 32178475, 27790713

Steps, following the curated links (steps without a link are placed after those that make their inputs):

Step 1: RAC1 GEFs activate RAC1
RAC1:GDP [plasma membrane] + GTP [cytosol] -> GDP [cytosol] + RAC1:GTP [plasma membrane]
Catalyst: RAC1 GEFs [cytosol], guanyl-nucleotide exchange factor activity
Where:
  RAC1:GDP = complex of rac1a, GDP
  RAC1:GTP = complex of rac1a, GTP
  RAC1 GEFs = any of fgd5a, GNA13 (gna13a), PREX1, PREX2, rasgrf2 (rasgrf2b), swap70b, TRIO, als2a, si:ch73-15b2.5, arhgef11, ARHGEF15, arhgef18a, arhgef19, arhgef39, BCR, def6 (def6a), DOCK1, dock4b, DOCK5, DOCK8, DOCK10, DOCK11, ECT2, kalrnb, MCF2, NGEF, SOS1, SOS2, SPATA13, TIAM1
Evidence (PubMed): 22004470, 17702745, 23209303, 16492808, 26129894, 28196833, 7721814, 15850391, 12351724, 11912491, 7479768, 12432077, 27555588, 16968698, 10526156, 11884391, 16243036, 10523665, 25428919, 18653540, 11007481, 12665586, 29382922, 25862245, 12923183, 15485661, 11707441, 30853411, 16112081, 23940355, 15107133, 21989057, 27145964, 14718541, 23718289, 9670022, 22734669, 8994827, 19713215, 23572525, 12547822, 15858067, 19934221, 21542010, 18045877, 29089502, 20679435, 12546821, 17599059, 15133129, 17196961, 19605563, 18426980, 11584276, 11704860, 22407364, 11961559, 10579713, 18396277, 15579468, 17214551, 8810315, 16896804, 24859002, 27806292, 12221096, 17145773, 10523675, 14512443, 10464238, 11373293, 15339924, 18838382, 15728722, 12071859, 15023524, 12096337, 25795300, 23255595, 7753201, 15601624, 9099726, 11085924, 23288169, 8643598, 9659915, 15897194, 26887924, 11058585, 9438849, 16473593, 21613211, 31871319, 8990121, 10559246, 15033976, 32203420, 22475431, 14675773
Leads to: step 6, step 4, step 2

Step 2: RAC1 translocates to the endoplasmic reticulum membrane
RAC1:GTP [plasma membrane] -> RAC1:GTP [endoplasmic reticulum membrane]
Evidence (PubMed): 11149925
Leads to: step 3

Step 3: RAC1 binds effectors at the ER membrane
RAC1 endoplasmic reticulum effectors + RAC1:GTP -> RAC1:GTP:RAC1 endoplasmic reticulum effectors
Location: endoplasmic reticulum membrane
Where:
  RAC1 endoplasmic reticulum effectors = any of KTN1, LBR, Homologues of LEMD3, PalmC-YKT6, VRK2
  KTN1 (as a complex) = complex of 2 KTN1
  Homologues of LEMD3 = any of rbm39b, rbm39a(2-911)
  PalmC-YKT6: with S-palmitoyl-L-cysteine at 194
  RAC1:GTP:RAC1 endoplasmic reticulum effectors = complex of RAC1 endoplasmic reticulum effectors, RAC1:GTP
Evidence (PubMed): 31871319, 8769096

Step 4: RAC1 GAPs stimulate RAC1 GTPase activity
RAC1:GTP [plasma membrane] + H2O [cytosol] -> RAC1:GDP [plasma membrane] + Pi [cytosol]
Catalyst: RAC1 GAPs [cytosol], GTPase activator activity
Where:
  RAC1 GAPs = any of arhgap4b, arhgap15, ARHGAP20, arhgap22b homologue E7F065, arhgap23b, arhgap27l homologue E7F1R9, arhgap31, CHN1, CHN2, FAM13B, RALBP1, SH3BP1, SRGAP2, SRGAP3, tagapa, LOC100005008, ARAP2, ARAP3, arhgap1, arhgap5, arhgap10, arhgap17a, arhgap21b, ARHGAP24, arhgap29 (arhgap29b), arhgap32a(1-2087), arhgap35a, arhgap42a, BCR, E7FFP7, PIK3R1, PIK3R2, racgap1, srgap1b
Evidence (PubMed): 12531887, 25721503, 21148482, 16184169, 24933155, 9305890, 24960694, 15147912, 18249095, 27117132, 22096251, 24335996, 20810653, 7479768, 9490638, 7673236, 12093360, 24352656, 17804252, 11804589, 8537347, 22298643, 7835339, 17077126, 26529257, 27713499, 17765681, 11431473, 11804590, 12857875, 27216196, 21565175, 19673492, 25024229, 12195014, 11672528, 16519628, 9582072, 10232922, 25211221, 8021274, 16777452, 11396949, 24086303, 10699171, 17976533, 27566826, 15302923, 15064355, 16777849, 24259668, 21865595, 27481945, 16862148, 12650940, 16914516, 12877655, 15611138, 19494238, 16116428, 31871319, 25704760, 28114311, 15342493, 32203420, 15507211, 9497316, 11432776

Step 5: RAC1 GDIs block activation of RAC1
ARHGDIA,ARHGDIB [cytosol] + RAC1:GDP [plasma membrane] -> RAC1:GDP:RAC1 GDIs [cytosol]
Where:
  ARHGDIA,ARHGDIB = any of arhgdia, arhgdig(2-201)
  RAC1:GDP:RAC1 GDIs = complex of ARHGDIA,ARHGDIB, RAC1:GDP
Evidence (PubMed): 23434736, 20400958, 19269969, 1464587, 9113980, 7512369, 8939998

Step 6: RAC1 binds effectors at the plasma membrane
RAC1 effectors [cytosol] + RAC1:GTP [plasma membrane] -> RAC1:GTP:RAC1 effectors [plasma membrane]
Where:
  RAC1 effectors = any of CAV1, CDC42BPA (cdc42bpab), CYFIP1, FMNL1, IQGAP1 dimer, IQGAP2 dimer, IQGAP3 dimer, NISCH, NOX1 Complex, NOX2 complex, NOX3 Complex, PAK2 dimer, PAK4, PAK5 (pak4), PAK6 (pak6b), PARD6A, PI3K alpha, PKN1 (pkn1b), PKN2 (pkn2b), pld1a, WAVE Regulatory Complex, abi1b, ABL2, baiap2l1a, BRK1, CDC42, cdc42ep1a homologue E7F913, cdc42ep4b, EPHA2 (epha2b), FERMT2, GIT1, itgb1a, jag1b, lamtor1, MPP7 (mpp7a), RAB7A(1-207), SLC1A5, snap23.1, swap70b, A0A8M3B289, tfr1a, VAMP3, VANGL1, WIP:WASP complex
  FMNL1 (as a complex) = complex of 2 FMNL1
  IQGAP1 dimer = complex of 2 IQGAP1
  IQGAP2 dimer = complex of 2 IQGAP2
  IQGAP3 dimer = complex of 2 IQGAP3
  NOX1 Complex = complex of Homologues of NOX1, NOXA1, noxo1b, CYBA
  Homologues of NOX1 = any of NOX1, cybb
  NOX2 complex = complex of Cytochrome b-245, NCF2, NCF4, NCF1
  Cytochrome b-245 = complex of FAD(3-), ferroheme, CYBA, CYBB
  ferroheme = ferroheme b(2-)
  NOX3 Complex = complex of NCF2,NOXA1, Ghost homologue of NOX3, NCF1, CYBA
  NCF2,NOXA1 = any of NCF2, NOXA1
  PAK2 dimer = complex of 2 PAK2 (pak2a)
  PI3K alpha = complex of PI3K-regulatory subunits, PIK3CA
  PI3K-regulatory subunits = any of PIK3R1, PIK3R2, pik3r3a
  WAVE Regulatory Complex = complex of ABI, BRK1, WAVEs, NCKAP1, CYFIP1,CYFIP2, nckap1l
  ABI = any of abi1b, abi2b
  WAVEs = any of WASF2, wasf3b
  CYFIP1,CYFIP2 = any of CYFIP1, CYFIP2
  WIP:WASP complex = complex of WIPF1, wasla
  RAC1:GTP:RAC1 effectors = complex of RAC1 effectors, RAC1:GTP
Evidence (PubMed): 18006505, 16507994, 18218625, 29358323, 9792683, 11804587, 14514689, 11756552, 8805223, 7559638, 10508610, 18347018, 8107774, 11803464, 17583407, 23707487, 9013646, 16762923, 8543060, 17244649, 21730051, 9988689, 16702231, 8756646, 22970203, 10490598, 22608513, 9843499, 10699464, 10873802, 11896053, 10958683, 31871319, 8645157, 16636067, 16002401, 8662891, 8798539, 20460433, 9822598, 8816443, 11773441

Genes (126): A0A8M1QUR0, A0A8M2B2N3, A0A8M3B289, A0A8M3BE83, A3QJU6, E7F065, E7F1R9, E7F7Y0, E7F913, E7FBR4, E7FFF8, E7FFP7, F1Q4X6, I3ITQ8, LOC100005008, X1WF60, abi1b, abi2b, abl2, als2a, arap3, arhgap1, arhgap10, arhgap15, arhgap17a, arhgap20, arhgap21b, arhgap23b, arhgap24, arhgap29b, arhgap31, arhgap32a, arhgap35a, arhgap42a, arhgap4b, arhgap5, arhgdia, arhgdig, arhgef11, arhgef18a, arhgef19, arhgef39, baiap2l1a, bcr, brk1, cav1, cdc42bpab, cdc42ep4b, chn1, chn2, cyba, cybb, cyfip1, cyfip2, def6a, dock1, dock11, dock4b, dock5, dock8, epha2b, fam13b, fermt2, fgd5a, git1, gna13a, iqgap1, iqgap2, iqgap3, itgb1a, jag1b, kalrnb, ktn1, lamtor1, lbr, mpp7a, ncf1, ncf2, ncf4, nckap1, nckap1l, ngef, nisch, nox1, noxa1, noxo1b, pak2a, pak4, pak6b, pard6a, pik3ca, pik3r1, pik3r2, pik3r3a, pkn1b, pkn2b, pld1a, prex1, prex2, rab7a, rac1a, racgap1, ralbp1, rasgrf2b, rbm39a, rbm39b, si:ch73-15b2.5, slc1a5, snap23.1, sos1, sos2, spata13, srgap1b, srgap2, srgap3, swap70b, tagapa, tfr1a, trio, vamp3, vangl1, vrk2, wasf2, wasf3b, wasla, ykt6